L-tyrosine biosynthesis in Bacillus timonensis

Class: Amino-acid biosynthesis. Proteins placed by automatic annotation (unreviewed entries).

Sub-pathway: (4-hydroxyphenyl)pyruvate from prephenate (NAD(+) route)
Step 1 of 1: prephenate dehydrogenase (EC 1.3.1.12). Genes: E1I69_01920 (A0A4S3PYT6)
  prephenate + NAD(+) = 3-(4-hydroxyphenyl)pyruvate + CO2 + NADH [RHEA:13869]
